Pathway: Glycolysis / Gluconeogenesis - Komagataeibacter europaeus
KEGG pathway keu00010
Organism: Komagataeibacter europaeus (Prokaryotes > Bacteria > Alphaproteobacteria > Komagataeibacter)
Derived from the reference map by orthology, which does not show that the pathway is active here.
Only part of this genome's gene assignments is listed here.
Class: Metabolism > Carbohydrate metabolism

## Glycolysis, core module involving three-carbon compounds (module M00002, complete in this genome)
Step 1: Glycerone phosphate <=> D-Glyceraldehyde 3-phosphate. D-Glyceraldehyde 3-phosphate <=> Glycerone phosphate (R01015, EC 5.3.1.1). Catalysed by triosephosphate isomerase (TIM): tpiA (S101446_01158).
Step 2: D-Glyceraldehyde 3-phosphate <=> 3-Phospho-D-glyceroyl phosphate. D-Glyceraldehyde 3-phosphate + Orthophosphate + NAD+ <=> 3-Phospho-D-glyceroyl phosphate + NADH + H+ (R01061, EC 1.2.1.12). Catalysed by glyceraldehyde 3-phosphate dehydrogenase (phosphorylating): gapA (S101446_02795).
Step 3: 3-Phospho-D-glyceroyl phosphate <=> 3-Phospho-D-glycerate. ATP + 3-Phospho-D-glycerate <=> ADP + 3-Phospho-D-glyceroyl phosphate (R01512, EC 2.7.2.3). Catalysed by phosphoglycerate kinase: S101446_02794.
Step 4: 3-Phospho-D-glycerate <=> 2-Phospho-D-glycerate. 2-Phospho-D-glycerate <=> 3-Phospho-D-glycerate (R01518, EC 5.4.2.12). Catalysed by 2,3-bisphosphoglycerate-independent phosphoglycerate mutase: gpmI (S101446_01470).
Step 5: 2-Phospho-D-glycerate <=> Phosphoenolpyruvate. 2-Phospho-D-glycerate <=> Phosphoenolpyruvate + H2O (R00658, EC 4.2.1.11). Catalysed by enolase 1/2/3: S101446_00974, S101446_03100.
Step 6: Phosphoenolpyruvate => Pyruvate. ATP + Pyruvate <=> ADP + Phosphoenolpyruvate (R00200, EC 2.7.1.40). Catalysed by pyruvate kinase: S101446_02257.

## Pyruvate oxidation, pyruvate => acetyl-CoA (module M00307, complete in this genome)
Step 1: Pyruvate + Thiamin diphosphate => 2-(alpha-Hydroxyethyl)thiamine diphosphate. Pyruvate + Thiamin diphosphate <=> 2-(alpha-Hydroxyethyl)thiamine diphosphate + CO2 (R00014, EC 1.2.4.1, 4.1.1.1). Catalysed by pyruvate dehydrogenase E1 component subunit alpha: pdhA (S101446_01151); pyruvate dehydrogenase E1 component subunit beta: S101446_01150; pyruvate decarboxylase: S101446_01947.
Step 2: 2-(alpha-Hydroxyethyl)thiamine diphosphate + Enzyme N6-(lipoyl)lysine <=> [Dihydrolipoyllysine-residue acetyltransferase] S-acetyldihydrolipoyllysine + Thiamin diphosphate (R03270, EC 1.2.4.1). Catalysed by pyruvate dehydrogenase E1 component subunit alpha: pdhA; pyruvate dehydrogenase E1 component subunit beta: S101446_01150.
Step 3: [Dihydrolipoyllysine-residue acetyltransferase] S-acetyldihydrolipoyllysine <=> Acetyl-CoA + Enzyme N6-(dihydrolipoyl)lysine. Acetyl-CoA + Enzyme N6-(dihydrolipoyl)lysine <=> CoA + [Dihydrolipoyllysine-residue acetyltransferase] S-acetyldihydrolipoyllysine (R02569, EC 2.3.1.12). Catalysed by pyruvate dehydrogenase E2 component (dihydrolipoyllysine-residue acetyltransferase): dlsT (S101446_01149), S101446_03130.
  Alternative to steps 1-3: Pyruvate => Acetyl-CoA. Pyruvate + CoA + NAD+ <=> Acetyl-CoA + CO2 + NADH + H+ (R00209, EC 1.2.1.104). Catalysed by pyruvate dehydrogenase E1 component subunit alpha: pdhA; pyruvate dehydrogenase E1 component subunit beta: S101446_01150; dihydrolipoyl dehydrogenase: pdhD (S101446_01148), S101446_02462; pyruvate dehydrogenase E2 component (dihydrolipoyllysine-residue acetyltransferase): dlsT, S101446_03130.
Step 4: Enzyme N6-(dihydrolipoyl)lysine <=> Enzyme N6-(lipoyl)lysine. Enzyme N6-(dihydrolipoyl)lysine + NAD+ <=> Enzyme N6-(lipoyl)lysine + NADH + H+ (R07618, EC 1.8.1.4). Catalysed by dihydrolipoyl dehydrogenase: pdhD, S101446_02462.

## Glycolysis (Embden-Meyerhof pathway), glucose => pyruvate (module M00001, partly present)
Step 1: alpha-D-Glucose => alpha-D-Glucose 6-phosphate. ATP + alpha-D-Glucose <=> ADP + alpha-D-Glucose 6-phosphate (R01786, EC 2.7.1.2). Catalysed by glucokinase: S101446_03072.
Step 2: alpha-D-Glucose 6-phosphate <=> D-Fructose 6-phosphate (R13199, EC 5.3.1.9). Catalysed by transaldolase / glucose-6-phosphate isomerase: talA (S101446_00744), S101446_02553.
Step 3: D-Fructose 6-phosphate => D-Fructose 1,6-bisphosphate. Reaction R00756 or R05805.
Step 4: D-Fructose 1,6-bisphosphate <=> Glycerone phosphate + D-Glyceraldehyde 3-phosphate (R01068, EC 4.1.2.13). Catalysed by fructose-bisphosphate aldolase, class I: aldO (S101446_00550), S101446_00741; fructose-bisphosphate aldolase, class II: fbaA (S101446_00378).
Step 5: Glycerone phosphate <=> D-Glyceraldehyde 3-phosphate. Reaction R01015 (tpiA), as in step 1 of module M00002.
Step 6: D-Glyceraldehyde 3-phosphate <=> 3-Phospho-D-glyceroyl phosphate. Reaction R01061 (gapA), as in step 2 of module M00002.
Step 7: 3-Phospho-D-glyceroyl phosphate <=> 3-Phospho-D-glycerate. Reaction R01512 (S101446_02794), as in step 3 of module M00002.
Step 8: 3-Phospho-D-glycerate <=> 2-Phospho-D-glycerate. Reaction R01518 (gpmI), as in step 4 of module M00002.
Step 9: 2-Phospho-D-glycerate <=> Phosphoenolpyruvate. Reaction R00658 (S101446_00974, S101446_03100), as in step 5 of module M00002.
Step 10: Phosphoenolpyruvate => Pyruvate. Reaction R00200 (S101446_02257), as in step 6 of module M00002.

## Further reactions
  D-Fructose 1,6-bisphosphate => D-Fructose 6-phosphate. D-Fructose 1,6-bisphosphate + H2O <=> D-Fructose 6-phosphate + Orthophosphate (R00762, EC 3.1.3.11). Catalysed by fructose-1,6-bisphosphatase II / sedoheptulose-1,7-bisphosphatase: S101446_00377.
  alpha-D-Glucose <=> beta-D-Glucose (R01602, EC 5.1.3.3). Catalysed by aldose 1-epimerase: galM (S101446_02087), S101446_02950.
  beta-D-Glucose => beta-D-Glucose 6-phosphate. ATP + beta-D-Glucose <=> ADP + beta-D-Glucose 6-phosphate (R01600, EC 2.7.1.2). Catalysed by glucokinase: S101446_03072.
  alpha-D-Glucose 6-phosphate <=> beta-D-Glucose 6-phosphate (R02739, EC 5.3.1.9). Catalysed by transaldolase / glucose-6-phosphate isomerase: talA, S101446_02553.
  alpha-D-Glucose 6-phosphate <=> beta-D-Fructose 6-phosphate (R02740, EC 5.3.1.9). Catalysed by transaldolase / glucose-6-phosphate isomerase: talA, S101446_02553.
  Pyruvate <=> Phosphoenolpyruvate. ATP + Pyruvate + Orthophosphate <=> AMP + Phosphoenolpyruvate + Diphosphate (R00206, EC 2.7.9.1). Catalysed by pyruvate, orthophosphate dikinase: ppdK (S101446_01611).
  2-(alpha-Hydroxyethyl)thiamine diphosphate => Acetaldehyde. Acetaldehyde + Thiamin diphosphate <=> 2-(alpha-Hydroxyethyl)thiamine diphosphate (R00755, EC 4.1.1.1). Catalysed by pyruvate decarboxylase: S101446_01947.
  Acetaldehyde <=> Acetate. Acetaldehyde + NAD+ + H2O <=> Acetate + NADH + H+ (R00710, EC 1.2.1.3). Catalysed by aldehyde dehydrogenase (NAD+): S101446_00292.
  Acetaldehyde <=> Acetate. Acetaldehyde + NADP+ + H2O <=> Acetate + NADPH + H+ (R00711, EC 1.2.1.-). Catalysed by aldehyde dehydrogenase: aldB (S101446_00387).
  Ethanol <=> Acetaldehyde. Ethanol + NAD+ <=> Acetaldehyde + NADH + H+ (R00754, EC 1.1.1.1). Catalysed by S-(hydroxymethyl)glutathione dehydrogenase / alcohol dehydrogenase: adhP (S101446_01056), frmA (S101446_03508); alcohol dehydrogenase, propanol-preferring: S101446_01122, S101446_02625.
  D-Glucose 1-phosphate <=> alpha-D-Glucose 6-phosphate (R00959, EC 5.4.2.2). Catalysed by phosphoglucomutase: S101446_00909.
  Ethanol => Acetaldehyde. Ethanol + Ubiquinone <=> Acetaldehyde + Ubiquinol (R09479, EC 1.1.5.5). Catalysed by alcohol dehydrogenase (quinone), dehydrogenase subunit: exaA (S101446_00260), S101446_02119, S101446_02993; alcohol dehydrogenase (quinone), cytochrome c subunit: S101446_02992.

## Modules complete in this genome
  Glycolysis, core module involving three-carbon compounds (M00002)
  Pyruvate oxidation, pyruvate => acetyl-CoA (M00307)
